Path2Models BMID000000141332: Dioxin degradation
Organism: Sulfurihydrogenibium sp. (strain YO3AOP1)
2 reactions and 2 genes.
The model assigns no subsystems; reactions are grouped by the KEGG pathway of their KEGG reaction, so a group may be only a fragment of its pathway. Arrows are two-way because the pipeline did not curate directions.

- H(+) + NADH(2-) + acetyl-CoA(4-) <=> CoA + acetaldehyde + NAD(+) in the intracellular. acetaldehyde:NAD+ oxidoreductase (CoA-acetylating) (EC 1.2.1.10), encoded by MetaCyc_GI6I_1119_MONOMER.
- (3E)-2-oxohex-3-enedioate <=> (3E)-2-oxohex-3-enedioate in the intracellular. R03966 (EC 5.3.2.-, 5.3.2.6), encoded by SYO3AOP1_0200.

Genes: SYO3AOP1_0200, MetaCyc_GI6I_1119_MONOMER